Disease: Multisystem Autoimmune Disease with Facial Dysmorphism
Species: Mus musculus
Database: Rat Genome Database disease ontology annotations
Identifier: DOID:9003687
Synonyms: ADMFD; ITCH-RELATED CONDITION; syndromic multisystem autoimmune disease; SYNDROMIC MULTISYSTEM AUTOIMMUNE DISEASE DUE TO ITCH DEFICIENCY
Parent terms: is a autoimmune disease; is a Craniofacial Abnormalities
Evidence codes: ISO sequence orthology

Genes annotated directly (1):
- Itch (itchy, E3 ubiquitin protein ligase): ISO from OMIM; ISO from ClinVar PMID:20170897
